Organism: Polystyrenella longa. Proteins placed by automatic annotation (unreviewed entries).

Sub-pathway: acetyl-CoA from acetate
Step 1 of 2: acetate kinase (EC 2.7.2.1). Genes: ackA (Pla110_05760, A0A518CI16)
  acetate + ATP = acetyl phosphate + ADP [RHEA:11352]

Pathway: acetyl-CoA biosynthesis (metabolic intermediate biosynthesis) in Polystyrenella longa.
